Organism: Saccharum spontaneum
Source: MapMan bin assignment (PLAZA 5.0)

Component ELP1 (3):
Sspon.05G0025680-1B, Sspon.05G0025680-1P, Sspon.05G0025680-2C

Component ELP2 (2):
Sspon.06G0019320-2C, Sspon.06G0019320-3D

Component ELP3 (2):
Sspon.05G0032410-1C, Sspon.05G0032410-2D

Component ELP4 (5):
Sspon.08G0028600-1D, Sspon.08G0005230-2B, Sspon.08G0005230-1A, Sspon.08G0005230-4D, Sspon.08G0005230-3C

Component ELP5 (1):
Sspon.01G0005610-1A

Component ELP6 (2):
Sspon.01G0007490-2B, Sspon.01G0007490-1A

Associated regulatory component DRL1 (1):
Sspon.02G0025870-2C

MapMan bin: RNA biosynthesis > RNA polymerase II-dependent transcription > transcription elongation > ELONGATOR transcription elongation complex
Identifier: 15.3.5.2
Parent bin: RNA biosynthesis > RNA polymerase II-dependent transcription > transcription elongation
Child terms with annotated genes: RNA biosynthesis > RNA polymerase II-dependent transcription > transcription elongation > ELONGATOR transcription elongation complex > component ELP1 (3); RNA biosynthesis > RNA polymerase II-dependent transcription > transcription elongation > ELONGATOR transcription elongation complex > component ELP2 (2); RNA biosynthesis > RNA polymerase II-dependent transcription > transcription elongation > ELONGATOR transcription elongation complex > component ELP3 (2); RNA biosynthesis > RNA polymerase II-dependent transcription > transcription elongation > ELONGATOR transcription elongation complex > component ELP4 (5); RNA biosynthesis > RNA polymerase II-dependent transcription > transcription elongation > ELONGATOR transcription elongation complex > component ELP5 (1); RNA biosynthesis > RNA polymerase II-dependent transcription > transcription elongation > ELONGATOR transcription elongation complex > component ELP6 (2); RNA biosynthesis > RNA polymerase II-dependent transcription > transcription elongation > ELONGATOR transcription elongation complex > associated regulatory component DRL1 (1)
